# Bacterial secretion system - Fructilactobacillus vespulae
KEGG pathway fvs03070
Organism: Fructilactobacillus vespulae (Prokaryotes > Bacteria > Bacilli > Fructilactobacillus)
Genes are placed on KEGG's reference pathway by orthology. The organism may not use every step.
Only part of this genome's gene assignments is listed here.
Class: Environmental Information Processing > Membrane transport

Gram-negative bacteria secrete a wide range of proteins whose functions include biogenesis of organelles, such as pilli and flagella, nutrient acquisition, virulence, and efflux of drugs and other toxins. Six distinct secretion systems have been shown to mediate protein export through the inner and outer membranes of Gram-negative bacteria. These pathways are highly conserved throughout the Gram-negative bacterial species. In Gram-positive bacteria, secreted proteins are commonly translocated across the single membrane by the Sec pathway or the two-arginine (Tat) pathway.

Genes
secA (R4B61_07020): preprotein translocase subunit SecA [K03070; EC 7.4.2.8]
secE (R4B61_07315): preprotein translocase subunit SecE [K03073]
secG (R4B61_06885): preprotein translocase subunit SecG [K03075]
secY (R4B61_03865): preprotein translocase subunit SecY [K03076]
ffh (R4B61_05565): signal recognition particle subunit SRP54 [K03106; EC 3.6.5.4]
ftsY (R4B61_05555): fused signal recognition particle receptor [K03110]
yajC (R4B61_04850): preprotein translocase subunit YajC [K03210]
yidC (R4B61_02295): YidC/Oxa1 family membrane protein insertase [K03217]
yidC (R4B61_05315): YidC/Oxa1 family membrane protein insertase [K03217]
